D-ribose degradation in Vibrio fortis

Class: Carbohydrate metabolism. Proteins placed by automatic annotation (unreviewed entries).

Sub-pathway: D-ribose 5-phosphate from beta-D-ribopyranose
Step 1 of 2: D-ribose pyranase (EC 5.4.99.62). Genes: rbsD (VFDL14_18960, A0A066US21)
  beta-D-ribopyranose = beta-D-ribofuranose [RHEA:25432]
Step 2 of 2: ribokinase (EC 2.7.1.15). Genes: rbsK (VFDL14_18935, A0A066UIV2)
  D-ribose + ATP = D-ribose 5-phosphate + ADP + H(+) [RHEA:13697]
